Glycolysis / Gluconeogenesis - Mesorhizobium opportunistum
KEGG pathway mop00010
Organism: Mesorhizobium opportunistum (Prokaryotes > Bacteria > Alphaproteobacteria > Mesorhizobium)
Projected from a reference pathway through KEGG orthologs, so not all of it need apply to this organism.
Class: Metabolism > Carbohydrate metabolism

Glycolysis (Embden-Meyerhof pathway), glucose => pyruvate (module M00001, complete in this genome):
1. alpha-D-Glucose => alpha-D-Glucose 6-phosphate. ATP + alpha-D-Glucose <=> ADP + alpha-D-Glucose 6-phosphate (R01786, EC 2.7.1.2). Catalysed by glucokinase: Mesop_0786; glucokinase: Mesop_5822. Alternatively: Polyphosphate + alpha-D-Glucose <=> Polyphosphate + alpha-D-Glucose 6-phosphate (R02189, EC 2.7.1.63). Catalysed by polyphosphate glucokinase: Mesop_1099.
2. alpha-D-Glucose 6-phosphate <=> D-Fructose 6-phosphate (R13199, EC 5.3.1.9). Catalysed by glucose-6-phosphate isomerase: Mesop_0127.
3. D-Fructose 6-phosphate => D-Fructose 1,6-bisphosphate. ATP + D-Fructose 6-phosphate <=> ADP + D-Fructose 1,6-bisphosphate (R00756, EC 2.7.1.11). Catalysed by ATP-dependent phosphofructokinase / diphosphate-dependent phosphofructokinase: Mesop_0454.
4. D-Fructose 1,6-bisphosphate <=> Glycerone phosphate + D-Glyceraldehyde 3-phosphate (R01068, EC 4.1.2.13). Catalysed by fructose-bisphosphate aldolase, class I: Mesop_1415; fructose-bisphosphate aldolase, class II: Mesop_5540, Mesop_5786; fructose-bisphosphate aldolase, class I: Mesop_5833.
5. Glycerone phosphate <=> D-Glyceraldehyde 3-phosphate. D-Glyceraldehyde 3-phosphate <=> Glycerone phosphate (R01015, EC 5.3.1.1). Catalysed by triosephosphate isomerase (TIM): Mesop_4286.
6. D-Glyceraldehyde 3-phosphate <=> 3-Phospho-D-glyceroyl phosphate. D-Glyceraldehyde 3-phosphate + Orthophosphate + NAD+ <=> 3-Phospho-D-glyceroyl phosphate + NADH + H+ (R01061, EC 1.2.1.12). Catalysed by glyceraldehyde 3-phosphate dehydrogenase (phosphorylating): Mesop_1418, Mesop_5538.
7. 3-Phospho-D-glyceroyl phosphate <=> 3-Phospho-D-glycerate. ATP + 3-Phospho-D-glycerate <=> ADP + 3-Phospho-D-glyceroyl phosphate (R01512, EC 2.7.2.3). Catalysed by phosphoglycerate kinase: Mesop_1416, Mesop_5539.
8. 3-Phospho-D-glycerate <=> 2-Phospho-D-glycerate. 2-Phospho-D-glycerate <=> 3-Phospho-D-glycerate (R01518, EC 5.4.2.11). Catalysed by 2,3-bisphosphoglycerate-dependent phosphoglycerate mutase: Mesop_0783.
9. 2-Phospho-D-glycerate <=> Phosphoenolpyruvate. 2-Phospho-D-glycerate <=> Phosphoenolpyruvate + H2O (R00658, EC 4.2.1.11). Catalysed by enolase 1/2/3: Mesop_4548.
10. Phosphoenolpyruvate => Pyruvate. ATP + Pyruvate <=> ADP + Phosphoenolpyruvate (R00200, EC 2.7.1.40). Catalysed by pyruvate kinase: Mesop_1365.

Gluconeogenesis, oxaloacetate => fructose-6P (module M00003, complete in this genome):
1. Oxaloacetate => Phosphoenolpyruvate. ATP + Oxaloacetate <=> ADP + Phosphoenolpyruvate + CO2 (R00341, EC 4.1.1.49). Catalysed by phosphoenolpyruvate carboxykinase (ATP): Mesop_0394.
2. Phosphoenolpyruvate <=> 2-Phospho-D-glycerate. Reaction R00658 (Mesop_4548), as in step 9 of module M00001.
3. 2-Phospho-D-glycerate <=> 3-Phospho-D-glycerate. Reaction R01518 (Mesop_0783), as in step 8 of module M00001.
4. 3-Phospho-D-glycerate <=> 3-Phospho-D-glyceroyl phosphate. Reaction R01512 (Mesop_1416, Mesop_5539), as in step 7 of module M00001.
5. 3-Phospho-D-glyceroyl phosphate <=> D-Glyceraldehyde 3-phosphate. Reaction R01061 (Mesop_1418, Mesop_5538), as in step 6 of module M00001.
6. D-Glyceraldehyde 3-phosphate <=> Glycerone phosphate. Reaction R01015 (Mesop_4286), as in step 5 of module M00001.
7. Glycerone phosphate + D-Glyceraldehyde 3-phosphate <=> D-Fructose 1,6-bisphosphate. Reaction R01068 (Mesop_1415, Mesop_5540, Mesop_5786, Mesop_5833), as in step 4 of module M00001.
8. D-Fructose 1,6-bisphosphate => D-Fructose 6-phosphate. D-Fructose 1,6-bisphosphate + H2O <=> D-Fructose 6-phosphate + Orthophosphate (R00762, EC 3.1.3.11). Catalysed by fructose-1,6-bisphosphatase II / sedoheptulose-1,7-bisphosphatase: Mesop_4037.

Pyruvate oxidation, pyruvate => acetyl-CoA (module M00307, complete in this genome):
1. Pyruvate + Thiamin diphosphate => 2-(alpha-Hydroxyethyl)thiamine diphosphate. Pyruvate + Thiamin diphosphate <=> 2-(alpha-Hydroxyethyl)thiamine diphosphate + CO2 (R00014, EC 1.2.4.1). Catalysed by pyruvate dehydrogenase E1 component subunit alpha: Mesop_4546; pyruvate dehydrogenase E1 component subunit beta: Mesop_4545; pyruvate dehydrogenase E1 component: Mesop_2825.
2. 2-(alpha-Hydroxyethyl)thiamine diphosphate + Enzyme N6-(lipoyl)lysine <=> [Dihydrolipoyllysine-residue acetyltransferase] S-acetyldihydrolipoyllysine + Thiamin diphosphate (R03270, EC 1.2.4.1). Catalysed by pyruvate dehydrogenase E1 component subunit alpha: Mesop_4546; pyruvate dehydrogenase E1 component subunit beta: Mesop_4545; pyruvate dehydrogenase E1 component: Mesop_2825.
3. [Dihydrolipoyllysine-residue acetyltransferase] S-acetyldihydrolipoyllysine <=> Acetyl-CoA + Enzyme N6-(dihydrolipoyl)lysine. Acetyl-CoA + Enzyme N6-(dihydrolipoyl)lysine <=> CoA + [Dihydrolipoyllysine-residue acetyltransferase] S-acetyldihydrolipoyllysine (R02569, EC 2.3.1.12). Catalysed by pyruvate dehydrogenase E2 component (dihydrolipoyllysine-residue acetyltransferase): Mesop_1508, Mesop_4544.
* Alternative to steps 1-3: Pyruvate => Acetyl-CoA. Pyruvate + CoA + NAD+ <=> Acetyl-CoA + CO2 + NADH + H+ (R00209, EC 1.2.1.104). Catalysed by pyruvate dehydrogenase E1 component subunit alpha: Mesop_4546; pyruvate dehydrogenase E1 component subunit beta: Mesop_4545; pyruvate dehydrogenase E1 component: Mesop_2825; dihydrolipoyl dehydrogenase: Mesop_0914, Mesop_1035, Mesop_4541; pyruvate dehydrogenase E2 component (dihydrolipoyllysine-residue acetyltransferase): Mesop_1508, Mesop_4544.
4. Enzyme N6-(dihydrolipoyl)lysine <=> Enzyme N6-(lipoyl)lysine. Enzyme N6-(dihydrolipoyl)lysine + NAD+ <=> Enzyme N6-(lipoyl)lysine + NADH + H+ (R07618, EC 1.8.1.4). Catalysed by dihydrolipoyl dehydrogenase: Mesop_0914, Mesop_1035, Mesop_4541.

Further reactions:
* alpha-D-Glucose <=> beta-D-Glucose (R01602, EC 5.1.3.3). Catalysed by aldose 1-epimerase: Mesop_3910, Mesop_2864, Mesop_0517.
* beta-D-Glucose => beta-D-Glucose 6-phosphate. ATP + beta-D-Glucose <=> ADP + beta-D-Glucose 6-phosphate (R01600, EC 2.7.1.2). Catalysed by glucokinase: Mesop_0786; glucokinase: Mesop_5822.
* beta-D-Glucose => beta-D-Glucose 6-phosphate. Polyphosphate + beta-D-Glucose <=> Polyphosphate + beta-D-Glucose 6-phosphate (R02187, EC 2.7.1.63). Catalysed by polyphosphate glucokinase: Mesop_1099.
* alpha-D-Glucose 6-phosphate <=> beta-D-Glucose 6-phosphate (R02739, EC 5.3.1.9). Catalysed by glucose-6-phosphate isomerase: Mesop_0127.
* alpha-D-Glucose 6-phosphate <=> beta-D-Fructose 6-phosphate (R02740, EC 5.3.1.9). Catalysed by glucose-6-phosphate isomerase: Mesop_0127.
* D-Fructose 6-phosphate <=> D-Fructose 1,6-bisphosphate. Diphosphate + D-Fructose 6-phosphate <=> Orthophosphate + D-Fructose 1,6-bisphosphate (R00764, EC 2.7.1.90). Catalysed by ATP-dependent phosphofructokinase / diphosphate-dependent phosphofructokinase: Mesop_0454.
* Pyruvate <=> Phosphoenolpyruvate. ATP + Pyruvate + Orthophosphate <=> AMP + Phosphoenolpyruvate + Diphosphate (R00206, EC 2.7.9.1). Catalysed by pyruvate, orthophosphate dikinase: Mesop_5483.
* Acetate => Acetyl-CoA. ATP + Acetate + CoA <=> AMP + Diphosphate + Acetyl-CoA (R00235, EC 6.2.1.1). Catalysed by acetyl-CoA synthetase: Mesop_1191, Mesop_3215.
* Acetaldehyde <=> Acetate. Acetaldehyde + NAD+ + H2O <=> Acetate + NADH + H+ (R00710, EC 1.2.1.3). Catalysed by aldehyde dehydrogenase (NAD+): Mesop_0717, Mesop_3113, Mesop_2914, Mesop_6015, Mesop_6340.
* Acetaldehyde <=> Acetate. Acetaldehyde + NADP+ + H2O <=> Acetate + NADPH + H+ (R00711, EC 1.2.1.-). Catalysed by aldehyde dehydrogenase: Mesop_6021.
* Ethanol <=> Acetaldehyde. Ethanol + NAD+ <=> Acetaldehyde + NADH + H+ (R00754, EC 1.1.1.1). Catalysed by alcohol dehydrogenase: Mesop_3935; S-(hydroxymethyl)glutathione dehydrogenase / alcohol dehydrogenase: Mesop_4083.
* D-Glucose 1-phosphate <=> alpha-D-Glucose 6-phosphate (R00959, EC 5.4.2.2). Catalysed by phosphoglucomutase: Mesop_5450; phosphomannomutase / phosphoglucomutase: Mesop_2978, Mesop_5436.

Modules complete in this genome:
* Glycolysis, core module involving three-carbon compounds (M00002)
* Gluconeogenesis, oxaloacetate => fructose-6P (M00003)
* Glycolysis (Embden-Meyerhof pathway), glucose => pyruvate (M00001)
* Pyruvate oxidation, pyruvate => acetyl-CoA (M00307)
